Ribosome 50S subunit in Geobacillus kaustophilus HTA426

Genome GCF_000009785.1 (Bacilli); 33 of 33 orthologous groups present.

- RplA, Ribosomal protein L1 (COG0081): GK_RS00825 (WP_011229609.1, 233 aa)
- RplB, Ribosomal protein L2 (COG0090): GK_RS00900 (WP_011229623.1, 276 aa)
- RplC, Ribosomal protein L3 (COG0087): GK_RS00885 (WP_011229620.1, 213 aa)
- RplD, Ribosomal protein L4 (COG0088): GK_RS00890 (WP_011229621.1, 207 aa)
- RplE, Ribosomal protein L5 (COG0094): GK_RS00945 (WP_011229632.1, 179 aa)
- RplF, Ribosomal protein L6P/L9E (COG0097): GK_RS00960 (WP_011229634.1, 178 aa)
- RplI, Ribosomal protein L9 (COG0359): GK_RS17745 (WP_011232941.1, 149 aa)
- RplJ, Ribosomal protein L10 (COG0244): GK_RS00830 (WP_011229610.1, 166 aa)
- RplK, Ribosomal protein L11 (COG0080): GK_RS00820 (WP_011229608.1, 141 aa)
- RplL, Ribosomal protein L7/L12 (COG0222): GK_RS00835 (WP_012820484.1, 122 aa)
- RplM, Ribosomal protein L13 (COG0102): GK_RS01050 (WP_011229651.1, 145 aa)
- RplN, Ribosomal protein L14 (COG0093): GK_RS00935 (WP_011229630.1, 122 aa)
- RplO, Ribosomal protein L15 (COG0200): GK_RS00980 (WP_011229638.1, 146 aa)
- RplP, Ribosomal protein L16/L10AE (COG0197): GK_RS00920 (WP_011229627.1, 141 aa)
- RplQ, Ribosomal protein L17 (COG0203): GK_RS01025 (WP_011229646.1, 120 aa)
- RplR, Ribosomal protein L18 (COG0256): GK_RS00965 (WP_011229635.1, 120 aa)
- RplS, Ribosomal protein L19 (COG0335): GK_RS06455 (WP_011230702.1, 120 aa)
- RplT, Ribosomal protein L20 (COG0292): GK_RS13925 (WP_011232190.1, 119 aa)
- RplU, Ribosomal protein L21 (COG0261): GK_RS13400 (WP_011232086.1, 102 aa)
- RplV, Ribosomal protein L22 (COG0091): GK_RS00910 (WP_011229625.1, 113 aa)
- RplW, Ribosomal protein L23 (COG0089): GK_RS00895 (WP_011229622.1, 95 aa)
- RplX, Ribosomal protein L24 (COG0198): GK_RS00940 (WP_011229631.1, 103 aa)
- RplY, Ribosomal protein L25 (general stress protein Ctc) (COG1825): GK_RS00515 (WP_011229560.1, 210 aa)
- RpmA, Ribosomal protein L27 (COG0211): GK_RS13390 (WP_011232084.1, 96 aa)
- RpmB, Ribosomal protein L28 (COG0227): GK_RS06350 (WP_011230681.1, 61 aa)
- RpmC, Ribosomal protein L29 (COG0255): GK_RS00925 (WP_011229628.1, 66 aa)
- RpmD, Ribosomal protein L30/L7E (COG1841): GK_RS00975 (WP_011229637.1, 62 aa)
- RpmE, Ribosomal protein L31 (COG0254): GK_RS17270 (WP_011232848.1, 66 aa)
- RpmF, Ribosomal protein L32 (COG0333): GK_RS05985 (WP_011230605.1, 57 aa)
- RpmG, Ribosomal protein L33 (COG0267): GK_RS12620 (WP_011231931.1, 49 aa), GK_RS18055 (WP_011229605.1, 49 aa)
- RpmH, Ribosomal protein L34 (COG0230): GK_RS17855 (WP_003253900.1, 44 aa)
- RpmI, Ribosomal protein L35 (COG0291): GK_RS13930 (WP_011232191.1, 66 aa)
- RpmJ, Ribosomal protein L36 (COG0257): GK_RS01005 (WP_011229643.1, 37 aa)
